# Carbohydrate metabolism > sucrose metabolism > degradation > invertase activities > acid beta-fructofuranosidase (VIN)

Organism: Erigeron canadensis
Source: MapMan bin assignment (PLAZA 5.0)

Genes assigned to this bin (6):
- ECA232G2053
- ECA236G3724
- ECA238G2854
- ECA238G4200
- ECA238G4606
- ECA240G0014

Identifier: 3.1.4.1.2
Parent bin: Carbohydrate metabolism > sucrose metabolism > degradation > invertase activities
